Tetrahydrofolate interconversion in Marinomonas mediterranea MMB-1

Class: One-carbon metabolism. Proteins placed by automatic annotation (unreviewed entries).

Member: glycine hydroxymethyltransferase (EC 2.1.2.1). Genes: glyA (Marme_2177, F2K4M7)
  (6R)-5,10-methylene-5,6,7,8-tetrahydrofolate + glycine + H2O = (6S)-5,6,7,8-tetrahydrofolate + L-serine [RHEA:15481]
Member: methylenetetrahydrofolate dehydrogenase (NADP(+)) (EC 1.5.1.5); methenyltetrahydrofolate cyclohydrolase (EC 3.5.4.9). Genes: folD (Marme_0696, F2K1Y5)
  (6R)-5,10-methylene-5,6,7,8-tetrahydrofolate + NADP(+) = (6R)-5,10-methenyltetrahydrofolate + NADPH [RHEA:22812]
  (6R)-5,10-methenyltetrahydrofolate + H2O = (6R)-10-formyltetrahydrofolate + H(+) [RHEA:23700]
Member: methenyltetrahydrofolate cyclohydrolase (EC 3.5.4.9); methylenetetrahydrofolate dehydrogenase (NADP(+)) (EC 1.5.1.5). Genes: folD (Marme_2429, F2JV07)
  (6R)-5,10-methenyltetrahydrofolate + H2O = (6R)-10-formyltetrahydrofolate + H(+) [RHEA:23700]
  (6R)-5,10-methylene-5,6,7,8-tetrahydrofolate + NADP(+) = (6R)-5,10-methenyltetrahydrofolate + NADPH [RHEA:22812]
Other members. Genes: Marme_2844 (F2JZV5)
